A KEGG organism pathway
Organism: Neoarius graeffei (lesser salmon catfish) (Eukaryotes > Animals > Fishes > Siluriformes)
The steps and any description are KEGG's general ones. This genome's genes are matched to them by orthology.

[Interactions and regulation (reference wiring, genes placed by orthology)]
  egfra activates shc1.
  shc1 activates sos1.
  sos1 activates kras/zgc:55558.
  kras/zgc:55558 activates braf.
  braf binds ywhaqa group (ywhaqa, ywhaba, ywhabl, ywhaqb, ywhaz, 132892922 [YWHAB_Q_Z]).
  braf phosphorylates map2k1.
  map2k1 phosphorylates mapk3/mapk1.
  mapk3/mapk1 inhibits cica/cicb, tle3b group (tle3b, tle3a, tle2b, tle2a) and etv6/etv7 by phosphorylation.
  mapk3/mapk1 phosphorylates ets1.
  ets1 induces expression of prox1a/132881458 [PROX1].
  tle3b group represses expression of nr2e1.
  cica/cicb represses expression of nr2e1.
  etv6/etv7 represses expression of prox1a/132881458 [PROX1].
  rasa1a inhibits kras/zgc:55558.
  ptpn11a/ptpn11b activates grb2b.
  grb2b activates sos1.
  132866040 [SPRY2] inhibits grb2b.
  132866040 [SPRY2] activates rasa3.
  rasa3 inhibits kras/zgc:55558.
  ppp2cb/ppp2caa dephosphorylates ksr2 and braf.
  ksr2 binds ywhaqa group.
  cnksr2a/cnksr2b/si:ch211-26b3.4 activates braf.
  cnksr2a/cnksr2b/si:ch211-26b3.4 binds samd10a/samd12.
  ipo7 activates mapk3/mapk1.
  xpo1a/xpo1b inhibits etv6/etv7.
  siah1 binds tbl1xr1b/tbl1xr1a.
  siah1 activates ube2d2l group (ube2d2l, ube2d2, ube2d3, ube2d4, ube2d1a, ube2d1b).
  frk/si:ch73-340m8.2 phosphorylates dok2.
  src/132874011 [SRC] phosphorylates dok2.
  tec phosphorylates dok2.
  rreb1b/rreb1a inhibits june/jun/132889455 [JUN].
  june/jun/132889455 [JUN] induces expression of bmp4, 132891003 [PFN] and dusp10.
  dusp10 inhibits mapk8a group (mapk8a, mapk10, mapk9, mapk8b) by dephosphorylation.
  mapk8a group phosphorylates june/jun/132889455 [JUN].
  mapk8a group inhibits etv6/etv7 by phosphorylation.
  etv6/etv7 represses expression of bmp4, 132891003 [PFN] and dusp10.
  rac1b/132898175 [RAC1] activates tnikb.
  tnikb phosphorylates map3k7.
  tnikb binds traf6.
  traf6 binds map3k7.
  map3k7 phosphorylates map2k7 and map2k4a/map2k4b.
  map2k4a/map2k4b phosphorylates mapk8a group.
  map2k7 phosphorylates mapk8a group.
  ppm1ba/ppm1bb inhibits map3k7 by dephosphorylation.
  strn3 group (strn3, strn, strn4, 132883472 [STRN1_3_4]) binds mapk8a group, map2k7 and june/jun/132889455 [JUN].
  cyld/cyld3/cyldl activates traf6.
  tab2 binds traf6 and map3k7.
  bmp4 activates bmpr1bb.
  bmpr1bb acts indirectly on mapk11 group (mapk11, mapk14b, mapk12a, mapk14a, mapk13, zgc:171775).
  mapk11 group phosphorylates atf2 and mef2aa.
  mapk11 group indirectly induces expression of tbx2a/tbx2b.
  atf2 induces expression of duox.
  mef2aa induces expression of sod2.

[Genes]
  ets1 (132888112): C-ets-1 [K02678]
  sos1 (132899175): son of sevenless [K03099]
  traf6 (132874732): (RefSeq) TNF receptor-associated factor 6 [K03175; EC 2.3.2.27]
  etv6 (132869608): ETS translocation variant 6/7 [K03211]
  etv7 (132897183): ETS translocation variant 6/7 [K03211]
  rasa1a (132872329): Ras GTPase-activating protein 1 [K04352]
  egfra (132871853): (RefSeq) epidermal growth factor receptor [K04361; EC 2.7.10.1]
  grb2b (132868589): growth factor receptor-bound protein 2 [K04364]
  braf (132869831): (RefSeq) serine/threonine-protein kinase B-raf [K04365; EC 2.7.11.1]
  map2k1 (132887999): (RefSeq) dual specificity mitogen-activated protein kinase kinase 1 [K04368; EC 2.7.12.2]
  mapk3 (132868815): (RefSeq) mitogen-activated protein kinase 3 [K04371; EC 2.7.11.24]
  mapk1 (132872527): (RefSeq) mitogen-activated protein kinase 1 [K04371; EC 2.7.11.24]
  ppp2cb (132873188): (RefSeq) serine/threonine-protein phosphatase 2A catalytic subunit beta isoform [K04382; EC 3.1.3.16]
  ppp2caa (132882097): (RefSeq) protein phosphatase 2 catalytic subunit alpha a isoform X1 [K04382; EC 3.1.3.16]
  rac1b (132868471): Ras-related C3 botulinum toxin substrate 1 [K04392]
  132898175: Ras-related C3 botulinum toxin substrate 1 [K04392]
  tab2 (132881444): TAK1-binding protein 2 [K04404]
  map3k5 (132881476): (RefSeq) mitogen-activated protein kinase kinase kinase 5 [K04426; EC 2.7.11.25]
  si:ch211-1i11.3 (132886953): (RefSeq) mitogen-activated protein kinase kinase kinase 5 [K04426; EC 2.7.11.25]
  map3k7 (132881472): (RefSeq) mitogen-activated protein kinase kinase kinase 7 isoform X1 [K04427; EC 2.7.11.25]
  map3k4 (132883187): (RefSeq) mitogen-activated protein kinase kinase kinase 4 isoform X1 [K04428; EC 2.7.11.25]
  map2k4a (132870606): (RefSeq) dual specificity mitogen-activated protein kinase kinase 4a isoform X1 [K04430; EC 2.7.12.2]
  map2k4b (132898203): (RefSeq) dual specificity mitogen-activated protein kinase kinase 4b [K04430; EC 2.7.12.2]
  map2k7 (132866223): (RefSeq) dual specificity mitogen-activated protein kinase kinase 7 isoform X1 [K04431; EC 2.7.12.2]
  mapk8a (132889433): (RefSeq) mitogen-activated protein kinase 8 isoform X1 [K04440; EC 2.7.11.24]
  mapk10 (132895126): (RefSeq) mitogen-activated protein kinase 10 isoform X1 [K04440; EC 2.7.11.24]
  mapk9 (132895607): (RefSeq) mitogen-activated protein kinase 9 [K04440; EC 2.7.11.24]
  mapk8b (132898107): (RefSeq) mitogen-activated protein kinase 8 isoform X1 [K04440; EC 2.7.11.24]
  mapk11 (132869620): (RefSeq) mitogen-activated protein kinase 11 [K04441; EC 2.7.11.24]
  mapk14b (132874003): (RefSeq) mitogen-activated protein kinase 14B isoform X1 [K04441; EC 2.7.11.24]
  mapk12a (132887926): (RefSeq) mitogen-activated protein kinase 12 isoform X1 [K04441; EC 2.7.11.24]
  mapk14a (132893153): (RefSeq) mitogen-activated protein kinase 14A isoform X1 [K04441; EC 2.7.11.24]
  mapk13 (132893342): (RefSeq) mitogen-activated protein kinase 13 isoform X1 [K04441; EC 2.7.11.24]
  zgc:171775 (132896841): (RefSeq) STKc_p38 domain-containing protein [K04441; EC 2.7.11.24]
  june (132876149): transcription factor AP-1 [K04448]
  jun (132883656): transcription factor AP-1 [K04448]
  132889455: transcription factor AP-1 [K04448]
  atf2 (132891912): cyclic AMP-dependent transcription factor ATF-2 [K04450]
  ppm1ba (132889288): (RefSeq) protein phosphatase 1B isoform X1 [K04461; EC 3.1.3.16]
  ppm1bb (132898539): (RefSeq) protein phosphatase 1bb isoform X1 [K04461; EC 3.1.3.16]
  tle3b (132874989): groucho [K04497]
  tle3a (132888011): groucho [K04497]
  tle2b (132899523): groucho [K04497]
  tle2a (132899524): groucho [K04497]
  siah1 (132887982): (RefSeq) E3 ubiquitin-protein ligase Siah1 isoform X1 [K04506; EC 2.3.2.27]
  tbl1xr1b (132891519): transducin (beta)-like 1 [K04508]
  tbl1xr1a (132899554): transducin (beta)-like 1 [K04508]
  sod2 (132883875): (RefSeq) superoxide dismutase [Mn], mitochondrial [K04564; EC 1.15.1.1]
  bmp4 (132893960): bone morphogenetic protein 4 [K04662]
  132874011: proto-oncogene tyrosine-protein kinase Src-like [K05704; EC 2.7.10.2]
  src (132896506): (RefSeq) proto-oncogene tyrosine-protein kinase Src isoform X1 [K05704; EC 2.7.10.2]
  132891003: profilin-2-like isoform X1 [K05759]
  shc1 (132886603): SHC-transforming protein 1 [K06279]
  ube2d2l (132868294): (RefSeq) ubiquitin-conjugating enzyme E2D 2 (UBC4/5 homolog, yeast), like [K06689; EC 2.3.2.23]
  ube2d2 (132882056): (RefSeq) ubiquitin-conjugating enzyme E2 D2 [K06689; EC 2.3.2.23]
  ube2d3 (132889301): (RefSeq) ubiquitin-conjugating enzyme E2 D3 isoform X1 [K06689; EC 2.3.2.23]
  ube2d4 (132892803): (RefSeq) ubiquitin-conjugating enzyme E2 D4 isoform X1 [K06689; EC 2.3.2.23]
  ube2d1a (132893756): (RefSeq) ubiquitin-conjugating enzyme E2 D1a [K06689; EC 2.3.2.23]
  ube2d1b (132898151): (RefSeq) ubiquitin-conjugating enzyme E2 D1b [K06689; EC 2.3.2.23]
  ptpn11a (132873849): (RefSeq) tyrosine-protein phosphatase non-receptor type 11 [K07293; EC 3.1.3.48]
  ptpn11b (132897027): (RefSeq) tyrosine-protein phosphatase non-receptor type 11b isoform X1 [K07293; EC 3.1.3.48]
  tec (132896774): (RefSeq) tyrosine-protein kinase Tec [K07364; EC 2.7.10.2]
  zgc:55558 (132868787): GTPase KRas [K07827]
  kras (132881942): GTPase KRas [K07827]
  nr2e1 (132872609): nuclear receptor subfamily 2 group E member 1 [K08545]
  cyld (132875274): (RefSeq) ubiquitin carboxyl-terminal hydrolase CYLD isoform X1 [K08601; EC 3.4.19.12]
  cyld3 (132883401): (RefSeq) ubiquitin carboxyl-terminal hydrolase CYLD [K08601; EC 3.4.19.12]
  cyldl (132885355): (RefSeq) ubiquitin carboxyl-terminal hydrolase CYLD [K08601; EC 3.4.19.12]
  tnikb (132867002): (RefSeq) TRAF2 and NCK interacting kinase b isoform X1 [K08840; EC 2.7.11.1]
  frk (132876183): (RefSeq) tyrosine-protein kinase SRK2 [K08892; EC 2.7.10.2]
  si:ch73-340m8.2 (132894558): (RefSeq) tyrosine-protein kinase SRK3 [K08892; EC 2.7.10.2]
  mef2aa (132888056): MADS-box transcription enhancer factor 2A [K09260]
  tbx2a (132875384): T-box protein 2 [K10176]
  tbx2b (132901557): T-box protein 2 [K10176]
  rasa3 (132866082): Ras GTPase-activating protein 3 [K12380]
  duox (132873591): (RefSeq) dual oxidase 1 [K13411; EC 1.6.3.1, 1.11.1.-]
  bmpr1bb (132873571): (RefSeq) bone morphogenetic protein receptor, type IBb [K13578; EC 2.7.11.30]
  xpo1a (132866349): exportin-1 [K14290]
  xpo1b (132894675): exportin-1 [K14290]
  ywhaqa (132883810): 14-3-3 protein beta/theta/zeta [K16197]
  ywhaba (132884980): 14-3-3 protein beta/theta/zeta [K16197]
  ywhabl (132886526): 14-3-3 protein beta/theta/zeta [K16197]
  132892922: 14-3-3 protein beta/theta/zeta [K16197]
  ywhaqb (132894334): 14-3-3 protein beta/theta/zeta [K16197]
  ywhaz (132900359): 14-3-3 protein beta/theta/zeta [K16197]
  132866040: protein sprouty homolog 2 [K17383]
  cnksr2a (132867572): connector enhancer of kinase suppressor of Ras 2 [K17536]
  si:ch211-26b3.4 (132875828): connector enhancer of kinase suppressor of Ras 2 [K17536]
  cnksr2b (132895494): connector enhancer of kinase suppressor of Ras 2 [K17536]
  132883472: striatin 1/3/4 [K17608]
  strn3 (132894283): striatin 1/3/4 [K17608]
  strn (132899275): striatin 1/3/4 [K17608]
  strn4 (132900883): striatin 1/3/4 [K17608]
  ksr2 (132872539): (RefSeq) LOW QUALITY PROTEIN: kinase suppressor of Ras 2 [K18529; EC 2.7.11.1]
  rreb1b (132871485): ras-responsive element-binding protein 1 [K20210]
  rreb1a (132887110): ras-responsive element-binding protein 1 [K20210]
  132881458: prospero homeobox 1 [K20211]
  prox1a (132894149): prospero homeobox 1 [K20211]
  dusp10 (132881571): (RefSeq) dual specificity protein phosphatase 10 isoform X1 [K20216; EC 3.1.3.16, 3.1.3.48]
  ipo7 (132899225): importin-7 [K20223]
  cica (132870890): capicua transcriptional repressor [K20225]
  cicb (132886630): capicua transcriptional repressor [K20225]
  dok2 (132892743): docking protein 2 [K20234]
  samd10a (132893129): sterile alpha motif domain-containing protein 10/12 [K28209]
  samd12 (132900718): sterile alpha motif domain-containing protein 10/12 [K28209]

This pathway is MAPK signaling pathway - fly - Neoarius graeffei (lesser salmon catfish).
KEGG pathway ngra04013
Class: Environmental Information Processing > Signal transduction
